Fatty acid beta-oxidation in Marchantia polymorpha subsp. ruderalis

Class: Lipid metabolism. Proteins placed by automatic annotation (unreviewed entries).

Member: enoyl-CoA hydratase (EC 4.2.1.17); 3-hydroxybutyryl-CoA epimerase (EC 5.1.2.3); Delta(3)-Delta(2)-enoyl-CoA isomerase (EC 5.3.3.8). Genes: AXG93_3217s1810 (A0A176VXP9)
  a (3S)-3-hydroxyacyl-CoA = a (2E)-enoyl-CoA + H2O [RHEA:16105]
  a 4-saturated-(3S)-3-hydroxyacyl-CoA = a (3E)-enoyl-CoA + H2O [RHEA:20724]
  (3S)-3-hydroxybutanoyl-CoA = (3R)-3-hydroxybutanoyl-CoA [RHEA:21760]
  a (3E)-enoyl-CoA = a 4-saturated (2E)-enoyl-CoA [RHEA:45228]
  a (3Z)-enoyl-CoA = a 4-saturated (2E)-enoyl-CoA [RHEA:45900]
Other members. Genes: AXG93_1275s1310 (A0A176VLE3), AXG93_1864s1370 (A0A176WPH4)
